Histidine metabolism in Methanococcus voltae A3
Subsystem of KBase model GCF_000006175.1, a genome-scale metabolic model of Methanococcus voltae A3. It holds 13 reactions and 10 genes.
The model file names no subsystems; reactions are grouped by the subsystem or pathway that their identifiers have in BiGG, VMH, KEGG or MetaCyc, so a group may be only a fragment of its pathway.

1. 5-Amino-2-oxopentanoate:2-oxoglutarate aminotransferase (rxn02320_c0), EC 2.6.1.9
   2-Oxoglutarate + L-histidinol-phosphate ⇌ L-Glutamate + imidazole acetol-phosphate  (cytosol)
   Genes: MVOL_RS01085

2. N-carbamyl-L-glutamate amidohydrolase (rxn00188_c0), EC 3.5.1.87
   CO2 + NH3 + L-Glutamate → H2O + 2 H+ + N-Carbamyl-L-glutamate  (cytosol)

3. rxn03329 (rxn03329_c0)
   H+ + N-Carbamyl-L-glutamate → H2O + Hydantoin-propionate  (cytosol)

4. 1-(5-phospho-D-ribosyl)-ATP:diphosphate phospho-alpha-D-ribosyl-transferase (rxn00789_c0), EC 2.4.2.17
   ATP + PRPP → PPi + H+ + Phosphoribosyl-ATP  (cytosol)
   Genes: MVOL_RS04465

5. Phosphoribosyl-ATP pyrophosphohydrolase (rxn02834_c0), EC 3.6.1.31
   H2O + Phosphoribosyl-ATP → PPi + 2 H+ + Phosphoribosyl-AMP  (cytosol)
   Genes: MVOL_RS06780 and MVOL_RS06915

6. 1-(5-phospho-D-ribosyl)-AMP 1,6-hydrolase (rxn02835_c0), EC 3.5.4.19
   H2O + Phosphoribosyl-AMP ⇌ phosphoribosylformiminoaicar-phosphate  (cytosol)
   Genes: MVOL_RS06780 and MVOL_RS06915

7. N-(5'-Phospho-D-ribosylformimino)-5-amino-1- (5''-phospho-D-ribosyl)-4-imidazolecarboxamide ketol-isomerase (rxn03175_c0), EC 5.3.1.16
   H+ + phosphoribosylformiminoaicar-phosphate ⇌ phosphoribulosylformimino-AICAR-phosphate  (cytosol)
   Genes: MVOL_RS08250

8. Imidazole-glycerol-3-phosphate synthase (rxn03135_c0), EC 2.4.2.-, 4.1.3.-, 4.3.2.10
   L-Glutamine + phosphoribulosylformimino-AICAR-phosphate → L-Glutamate + 2 H+ + D-erythro-imidazol-glycerol-phosphate + AICAR  (cytosol)
   Genes: MVOL_RS06845 and MVOL_RS08545 and MVOL_RS01215

9. D-erythro-1-(Imidazol-4-yl)glycerol 3-phosphate hydro-lyase (rxn02473_c0), EC 4.2.1.19
   D-erythro-imidazol-glycerol-phosphate → H2O + imidazole acetol-phosphate  (cytosol)
   Genes: MVOL_RS03760

10. L-Histidinol:NAD+ oxidoreductase (rxn02159_c0), EC 1.1.1.23
   NAD + L-Histidinol ⇌ NADH + H+ + L-Histidinal  (cytosol)
   Genes: MVOL_RS00805

11. L-Histidinal:NAD+ oxidoreductase (rxn00863_c0), EC 1.1.1.23
   H2O + NAD + L-Histidinal → NADH + 2 H+ + L-Histidine  (cytosol)
   Genes: MVOL_RS00805

12. 4,5-Dihydro-4-oxo-5-imidazolepropanoate hydro-lyase (rxn02085_c0), EC 4.2.1.49
   H+ + 4-Imidazolone-5-propanoate → H2O + Urocanate  (cytosol)

13. L-histidine ammonia-lyase (urocanate-forming) (rxn00867_c0), EC 4.3.1.3
   NH3 + Urocanate → L-Histidine  (cytosol)